# Nucleotide excision repair - Amycolatopsis rhizosphaerihabitans
KEGG pathway arhi03420
Organism: Amycolatopsis rhizosphaerihabitans (Prokaryotes > Bacteria > Actinomycetota > Amycolatopsis)
Projected from a reference pathway through KEGG orthologs, so not all of it need apply to this organism.
Only part of this genome's gene assignments is listed here.
Class: Genetic Information Processing > Replication and repair

[Genes]
ligA (AB5I40_08470): DNA ligase (NAD+) [K01972; EC 6.5.1.2]
ligA (AB5I40_18040): DNA ligase (NAD+) [K01972; EC 6.5.1.2]
polA (AB5I40_44750): DNA polymerase I [K02335; EC 2.7.7.7]
uvrB (AB5I40_44885): excinuclease ABC subunit B [K03702]
